# One carbon pool by folate - Mycoplasma aquilae
KEGG pathway maql00670
Organism: Mycoplasma aquilae (Prokaryotes > Bacteria > Mycoplasmatota > Mycoplasma)
The steps and any description are KEGG's general ones. This genome's genes are matched to them by orthology.
Only part of this genome's gene assignments is listed here.
Class: Metabolism > Metabolism of cofactors and vitamins

Reactions:
- Tetrahydrofolate <=> 5,10-Methylenetetrahydrofolate. 5,10-Methylenetetrahydrofolate + Glycine + H2O <=> Tetrahydrofolate + L-Serine (R00945, EC 2.1.2.1). Catalysed by glycine hydroxymethyltransferase: glyA (ACM0IS_01750).
- L-Methionine => S-Adenosyl-L-methionine. Orthophosphate + Diphosphate + S-Adenosyl-L-methionine <=> ATP + L-Methionine + H2O (R00177, EC 2.5.1.6). Catalysed by S-adenosylmethionine synthetase: metK (ACM0IS_01765).
